# Ubiquinone and other terpenoid-quinone biosynthesis - Luteibacter rhizovicinus DSM 16549
KEGG pathway lrz00130
Organism: Luteibacter rhizovicinus DSM 16549 (Prokaryotes > Bacteria > other Gammaproteobacteria > Luteibacter)
The steps and any description are KEGG's general ones. This genome's genes are matched to them by orthology.
Class: Metabolism > Metabolism of cofactors and vitamins

[Ubiquinone biosynthesis, prokaryotes, chorismate (+ polyprenyl-PP) => ubiquinol (module M00117, partly present)]
1) Chorismate <=> 4-Hydroxybenzoate. 4-Hydroxybenzoate + Pyruvate <=> Chorismate (R01302, EC 4.1.3.40). Catalysed by chorismate lyase / 3-hydroxybenzoate synthase: BJI69_05805.
2) 4-Hydroxybenzoate + all-trans-Polyprenyl diphosphate => 4-Hydroxy-3-polyprenylbenzoate. all-trans-Polyprenyl diphosphate + 4-Hydroxybenzoate <=> 4-Hydroxy-3-polyprenylbenzoate + Diphosphate (R05000, EC 2.5.1.39). Catalysed by 4-hydroxybenzoate polyprenyltransferase: BJI69_08715.
3) 4-Hydroxy-3-polyprenylbenzoate => 2-Polyprenylphenol. Reaction R04985. No gene is listed for this step.
4) 2-Polyprenylphenol => 2-Polyprenyl-6-hydroxyphenol. 2-Polyprenylphenol + NADPH + H+ + Oxygen <=> 2-Polyprenyl-6-hydroxyphenol + NADP+ + H2O (R08768, EC 1.14.13.240). Catalysed by 2-polyprenylphenol 6-hydroxylase: BJI69_03610.
5) 2-Polyprenyl-6-hydroxyphenol => 2-Polyprenyl-6-methoxyphenol. 2-Polyprenyl-6-hydroxyphenol + S-Adenosyl-L-methionine <=> 2-Polyprenyl-6-methoxyphenol + S-Adenosyl-L-homocysteine (R08769, EC 2.1.1.222). Catalysed by 2-polyprenyl-6-hydroxyphenyl methylase / 3-demethylubiquinone-9 3-methyltransferase: BJI69_00750.
6) 2-Polyprenyl-6-methoxyphenol => 2-Methoxy-6-all-trans-polyprenyl-1,4-benzoquinol. 2-Polyprenyl-6-methoxyphenol + Oxygen <=> 2-Methoxy-6-all-trans-polyprenyl-1,4-benzoquinol + H2O (R12658, EC 1.14.13.-). Catalysed by 2-octaprenyl-6-methoxyphenol hydroxylase: BJI69_03615.
7) 2-Methoxy-6-all-trans-polyprenyl-1,4-benzoquinol => 5-Methoxy-2-methyl-3-(all-trans-polyprenyl)benzene-1,4-diol. S-Adenosyl-L-methionine + 2-Methoxy-6-all-trans-polyprenyl-1,4-benzoquinol <=> S-Adenosyl-L-homocysteine + 5-Methoxy-2-methyl-3-(all-trans-polyprenyl)benzene-1,4-diol (R09737, EC 2.1.1.201). Catalysed by demethylmenaquinone methyltransferase / 2-methoxy-6-polyprenyl-1,4-benzoquinol methylase: BJI69_05520.
8) 5-Methoxy-2-methyl-3-(all-trans-polyprenyl)benzene-1,4-diol => 3-Demethylubiquinol. 5-Methoxy-2-methyl-3-(all-trans-polyprenyl)benzene-1,4-diol + Reduced acceptor + Oxygen <=> 3-Demethylubiquinol + Acceptor + H2O (R12067, EC 1.14.99.60). Catalysed by 3-demethoxyubiquinol 3-hydroxylase: BJI69_04830.
9) 3-Demethylubiquinol => Ubiquinol. S-Adenosyl-L-methionine + 3-Demethylubiquinol <=> S-Adenosyl-L-homocysteine + Ubiquinol (R12657, EC 2.1.1.64). Catalysed by 2-polyprenyl-6-hydroxyphenyl methylase / 3-demethylubiquinone-9 3-methyltransferase: BJI69_00750.

[Further reactions]
* 1,4-Dihydroxy-2-naphthoyl-CoA => 1,4-Dihydroxy-2-naphthoate. 1,4-Dihydroxy-2-naphthoyl-CoA + H2O <=> 1,4-Dihydroxy-2-naphthoate + CoA (R07262, EC 3.1.2.28). Catalysed by 1,4-dihydroxy-2-naphthoyl-CoA hydrolase: BJI69_04650.
* Demethylmenaquinol => Menaquinol. Demethylmenaquinol + S-Adenosyl-L-methionine <=> Menaquinol + S-Adenosyl-L-homocysteine (R09736, EC 2.1.1.163). Catalysed by demethylmenaquinone methyltransferase / 2-methoxy-6-polyprenyl-1,4-benzoquinol methylase: BJI69_05520.
* Phylloquinone => Phylloquinol. Phylloquinone + NADH + H+ <=> Phylloquinol + NAD+ (R03816, EC 1.6.5.2). Catalysed by NAD(P)H dehydrogenase (quinone): BJI69_12700, BJI69_10740.
* Links 2-Polyprenyl-3-methyl-6-methoxy-1,4-benzoquinone and 2-Polyprenyl-3-methyl-5-hydroxy-6-methoxy-1,4-benzoquinone. 2-Polyprenyl-3-methyl-6-methoxy-1,4-benzoquinone + Reduced acceptor + Oxygen <=> 2-Polyprenyl-3-methyl-5-hydroxy-6-methoxy-1,4-benzoquinone + Acceptor + H2O (R08775, EC 1.14.13.-). Catalysed by 3-demethoxyubiquinol 3-hydroxylase: BJI69_04830.
* Menaquinone => Menaquinol. Menaquinone + H+ + NADH <=> Menaquinol + NAD+ (R02964, EC 1.6.5.2). Catalysed by NAD(P)H dehydrogenase (quinone): BJI69_12700, BJI69_10740.
* 3-(4-Hydroxyphenyl)pyruvate => Homogentisate. 3-(4-Hydroxyphenyl)pyruvate + Oxygen <=> Homogentisate + CO2 (R02521, EC 1.13.11.27). Catalysed by 4-hydroxyphenylpyruvate dioxygenase: BJI69_11175.
* 2-Polyprenyl-6-methoxyphenol + Oxygen <=> 2-Polyprenyl-6-methoxy-1,4-benzoquinone + H2O (R08773, EC 1.14.13.-). Catalysed by 2-octaprenyl-6-methoxyphenol hydroxylase: BJI69_03615.
* 2-Polyprenyl-6-methoxy-1,4-benzoquinone + S-Adenosyl-L-methionine <=> 2-Polyprenyl-3-methyl-6-methoxy-1,4-benzoquinone + S-Adenosyl-L-homocysteine (R08774). Catalysed by demethylmenaquinone methyltransferase / 2-methoxy-6-polyprenyl-1,4-benzoquinol methylase: BJI69_05520.
